Pathway: Sulfur relay system - Mycoplasma anseris
KEGG pathway mane04122
Organism: Mycoplasma anseris (Prokaryotes > Bacteria > Mycoplasmatota > Metamycoplasma)
The steps and any description are KEGG's general ones. This genome's genes are matched to them by orthology.
Only part of this genome's gene assignments is listed here.
Class: Genetic Information Processing > Folding, sorting and degradation

Ubiquitin and ubiquitin-like proteins (Ubls) are signalling messengers that control many cellular functions, such as cell proliferation, apoptosis, and DNA repair. It is suggested that Ub-protein modification evolved from prokaryotic sulfurtransfer systems. Molybdenum cofactor (Moco) and thiamin are sulfur-containing cofactors whose biosynthesis includes a key sulfur transfer step that uses unique sulfur carrier proteins, MoaD and ThiS. Ubiquitin, MoaD, and ThiS are all structurally related proteins whose C-termini are activated through adenylation by homologous E1-like enzymes. s2T biosynthesis may share similar chemistry with Moco and thiamin synthesis. In Saccharomyces cerevisiae, Urm1 and Uba4 function as part of a ubl protein conjugation system, though they have sequence homology to bacterial sulfur-transfer enzymes and the ability to function in sulfur transfer.

## Genes
DP065_02105: tRNA 4-thiouridine(8) synthase ThiI [K03151; EC 2.8.1.4]
